Hepatitis B - Sorex araneus (European shrew)
KEGG pathway sara05161
Organism: Sorex araneus (European shrew) (Eukaryotes > Animals > Mammals > Eulipotyphla)
The steps and any description are KEGG's general ones. This genome's genes are matched to them by orthology.
Class: Human Diseases > Infectious disease: viral

Hepatitis B virus (HBV) is an enveloped virus and contains a partially double-stranded relaxed circular DNA (RC-DNA) genome. After entry into hepatocytes, HBV RC-DNA is transported to the nucleus and converted into a covalently closed circular molecule cccDNA. The cccDNA is the template for transcription of all viral RNAs including the pregenomic RNA (pgRNA), encoding for 7 viral proteins: large, middle, and small envelope proteins (LHBs, MHBs, and SHBs) that form the surface antigen (HBsAg), the core antigen (HBcAg), the e antigen (HBeAg), the HBV polymerase, and the regulatory protein X (HBx). The pgRNA interacts with the viral polymerase protein to initiate the encapsidation into the core particles. Through endoplasmic reticulum, the core particles finish assembling with the envelope proteins and are released. HBV infection leads to a wide spectrum of liver diseases raging from chronic hepatitis, cirrhosis to hepatocellular carcinoma. The mechanism of liver injury is still not clear. However, HBV proteins target host proteins, involved in a variety of functions, thus regulating transcription, cellular signaling cascades, proliferation, differentiation, and apoptosis.

Interactions and regulation (reference wiring, genes placed by orthology):
  TGFB1/TGFB2/TGFB3 activates the complex of TGFBR1 + TGFBR2.
  TGFBR1 activates SMAD3 by phosphorylation.
  SMAD3 changes state to SMAD3.
  SMAD3 induces expression of CDKN1A.
  MAPK10/MAPK9/MAPK8 activates SMAD3 by phosphorylation.
  SMAD3 induces expression of MYC.
  EGR2/EGR3 binds EP300/CREBBP.
  NFKB1 inhibits NFKB1/RELA.
  NFKB1/RELA induces expression of MMP9 and BCL2.
  NFKB1/RELA dissociates from NFKBIA.
  FADD activates CASP8.
  CASP8 activates BID and CASP3.
  PIK3CB group (PIK3CB, PIK3CA, PIK3CD, PIK3R3, PIK3R1, PIK3R2) indirectly activates AKT1/AKT2/AKT3 by phosphorylation.
  AKT1/AKT2/AKT3 activates CHUK/IKBKB/IKBKG by phosphorylation.
  AKT1/AKT2/AKT3 inhibits BAD by phosphorylation.
  CHUK/IKBKB/IKBKG activates NFKBIA.
  105942814 [CASP12] activates CASP3.
  TP53 induces expression of BAX and CDKN1A.
  CDKN1A inhibits the complex of CCNE2/CCNE1 + CDK2 and the complex of CDK2 + CCNA1/CCNA2.
  The complex of CCNE2/CCNE1 + CDK2 activates RB1.
  RB1 dissociates from E2F1/E2F2.
  BCL2 inhibits BAX.
  APAF1 activates CASP9.
  APAF1 binds 101558408 [CYC] group (101558408 [CYC], 101538879 [CYC], 101549686 [CYC], 101543860 [CYC]).
  CASP9 activates CASP3.
  BIRC5 inhibits CASP9 and CASP3.
  ATP6AP1 binds PRKCA/PRKCB/PRKCG.
  CCNE2/CCNE1 dissociates from RB1.
  JAK1 group (JAK1, JAK2, JAK3, TYK2) activates STAT1 group (STAT1, STAT2, STAT4, STAT5B, STAT6, 101552631 [STAT5A]) and STAT3 by phosphorylation.
  MAPK10/MAPK9/MAPK8 activates SMAD4.
  NFATC1 group (NFATC1, NFATC2, NFATC3, NFATC4) induces expression of TNF.
  Calcium cation activates PTK2B.
  PTK2B activates SRC.
  SRC activates GRB2.
  GRB2 activates SOS1/SOS2.
  SOS1/SOS2 activates HRAS/KRAS/NRAS.
  HRAS/KRAS/NRAS activates ARAF/BRAF/RAF1 and MAP3K1.
  ARAF/BRAF/RAF1 activates MAP2K1/MAP2K2 by phosphorylation.
  MAP2K1/MAP2K2 activates MAPK3/MAPK1/101541587 [ERK] by phosphorylation.
  MAPK3/MAPK1/101541587 [ERK] indirectly activates CREB1 group (CREB1, CREB3L2, CREB3L3, CREB3, CREB3L1, CREB3L4, ATF2, ATF4, CREB5, ATF6B) by phosphorylation.
  PRKCA/PRKCB/PRKCG activates ARAF/BRAF/RAF1.
  NFKBIA dissociates from NFKB1/RELA.
  The complex of CREB1 group + ATF2 induces expression of CXCL8 and PCNA/101555255 [PCNA].
  FOS induces expression of MMP9.
  TLR2 activates TIRAP.
  TIRAP activates the complex of IRAK1 + IRAK4.
  The complex of IRAK1 + IRAK4 activates TIRAP.
  NFKB1/RELA induces expression of TNF and IL6.
  IRAK4 activates TLR4 and TRAF6.
  TLR4 activates TICAM2.
  TICAM2 activates TICAM1.
  TICAM1 activates TRAF3.
  TRAF3 activates TBK1.
  TRAF6 activates TAB1.
  TLR3 activates TICAM1.
  MAP3K7 activates CHUK/IKBKB/IKBKG, MAP2K1/MAP2K2, MAP2K3/MAP2K6 and MAP2K4/MAP2K7 by phosphorylation.
  CHUK/IKBKB/IKBKG phosphorylates NFKBIA.
  MAP2K3/MAP2K6 activates MAPK14 group (MAPK14, MAPK13, MAPK11, MAPK12) by phosphorylation.
  MAPK14 group activates MAPK10/MAPK9/MAPK8.
  MAP2K1/MAP2K2 activates MAPK14 group and MAPK10/MAPK9/MAPK8 by phosphorylation.
  MAPK10/MAPK9/MAPK8 activates SRC.
  MAPK10/MAPK9/MAPK8 activates MAPK10/MAPK9/MAPK8 by phosphorylation.
  101549593 [IFNA] activates IFNAR1.
  IFNAR1 indirectly activates the complex of STAT1 + STAT2 by phosphorylation.
  RIGI activates MAVS.
  MAVS activates TRAF3.
  IFIH1 activates MAVS.
  The complex of TBK1 + IKBKE activates IRF3/IRF7 by phosphorylation.
  IRF3/IRF7 induces expression of 101549593 [IFNA] and IFNB1.

Genes:
  HSPG2 (101548643): LOW QUALITY PROTEIN: basement membrane-specific heparan sulfate proteoglycan core protein [K06255]
  SLC10A1 (101550516): LOW QUALITY PROTEIN: sodium/bile acid cotransporter [K14341]
  TGFB1 (101551346): transforming growth factor beta-1 [K13375]
  TGFB2 (101549205): transforming growth factor beta-2 isoform X1 [K13376]
  TGFB3 (101546290): transforming growth factor beta-3 [K13377]
  TGFBR1 (101537676): TGF-beta receptor type-1 [K04674; EC 2.7.11.30]
  TGFBR2 (101553495): TGF-beta receptor type-2 [K04388; EC 2.7.11.30]
  SMAD3 (101544572): mothers against decapentaplegic homolog 3 [K23605]
  CDKN1A (101543917): cyclin-dependent kinase inhibitor 1 [K06625]
  MAPK10 (101538553): mitogen-activated protein kinase 10 isoform X1 [K04440; EC 2.7.11.24]
  MAPK9 (101556557): mitogen-activated protein kinase 9 isoform X1 [K04440; EC 2.7.11.24]
  MAPK8 (101556063): mitogen-activated protein kinase 8 isoform X1 [K04440; EC 2.7.11.24]
  MYC (101541387): myc proto-oncogene protein [K04377]
  EGR2 (101538660): E3 SUMO-protein ligase EGR2 isoform X2 [K12496]
  EGR3 (101553165): early growth response protein 3 isoform X2 [K12497]
  EP300 (101542504): histone acetyltransferase p300 [K04498; EC 2.3.1.48]
  CREBBP (101558222): CREB-binding protein [K04498; EC 2.3.1.48]
  DDB1 (101537422): DNA damage-binding protein 1 [K10610]
  DDB2 (101555848): DNA damage-binding protein 2 [K10140]
  MAP3K1 (101554394): mitogen-activated protein kinase kinase kinase 1 [K04416; EC 2.7.11.25]
  YWHAQ (101541000): 14-3-3 protein theta [K16197]
  YWHAB (101553880): 14-3-3 protein beta/alpha [K16197]
  YWHAZ (101550847): 14-3-3 protein zeta/delta isoform X1 [K16197]
  MAP2K4 (101542924): dual specificity mitogen-activated protein kinase kinase 4 [K04430; EC 2.7.12.2]
  PIK3CB (101542917): phosphatidylinositol 4,5-bisphosphate 3-kinase catalytic subunit beta isoform isoform X1 [K00922; EC 2.7.1.153]
  PIK3CA (101556597): phosphatidylinositol 4,5-bisphosphate 3-kinase catalytic subunit alpha isoform [K00922; EC 2.7.1.153]
  PIK3CD (101548304): phosphatidylinositol 4,5-bisphosphate 3-kinase catalytic subunit delta isoform [K00922; EC 2.7.1.153]
  PIK3R3 (101547106): phosphatidylinositol 3-kinase regulatory subunit gamma isoform X1 [K02649]
  PIK3R1 (101541868): phosphatidylinositol 3-kinase regulatory subunit alpha isoform X1 [K02649]
  PIK3R2 (101540938): phosphatidylinositol 3-kinase regulatory subunit beta [K02649]
  AKT1 (101543096): RAC-alpha serine/threonine-protein kinase isoform X1 [K04456; EC 2.7.11.1]
  AKT2 (101559009): RAC-beta serine/threonine-protein kinase isoform X2 [K04456; EC 2.7.11.1]
  AKT3 (101543371): RAC-gamma serine/threonine-protein kinase isoform X1 [K04456; EC 2.7.11.1]
  CHUK (101538389): inhibitor of nuclear factor kappa-B kinase subunit alpha [K04467; EC 2.7.11.10]
  IKBKB (101540472): inhibitor of nuclear factor kappa-B kinase subunit beta [K07209; EC 2.7.11.10]
  IKBKG (101536840): NF-kappa-B essential modulator isoform X1 [K07210]
  NFKBIA (101556810): NF-kappa-B inhibitor alpha [K04734]
  NFKB1 (101549580): nuclear factor NF-kappa-B p105 subunit [K02580]
  RELA (101543163): transcription factor p65 [K04735]
  MMP9 (101545527): matrix metalloproteinase-9 [K01403; EC 3.4.24.35]
  BCL2 (101545820): apoptosis regulator Bcl-2 [K02161]
  BAD (101549930): bcl2-associated agonist of cell death [K02158]
  FADD (101537769): FAS-associated death domain protein [K02373]
  CASP8 (101543078): caspase-8 [K04398; EC 3.4.22.61]
  BID (101546492): BH3-interacting domain death agonist [K04726]
  BAX (101540951): apoptosis regulator BAX isoform X1 [K02159]
  APAF1 (101537432): apoptotic protease-activating factor 1 [K02084]
  101558408: cytochrome c [K08738]
  101538879: cytochrome c [K08738]
  101549686: cytochrome c [K08738]
  101543860: cytochrome c [K08738]
  CASP9 (101537803): caspase-9 [K04399; EC 3.4.22.62]
  CASP3 (101539340): caspase-3 [K02187; EC 3.4.22.56]
  105942814: caspase-12-like [K04741; EC 3.4.22.-]
  BIRC5 (101543114): LOW QUALITY PROTEIN: baculoviral IAP repeat-containing protein 5 [K08731]
  TP53 (101558045): cellular tumor antigen p53 isoform X1 [K04451]
  CCNA1 (101553498): cyclin-A1 [K06627]
  CCNA2 (101556698): cyclin-A2 [K06627]
  CDK2 (101544122): cyclin-dependent kinase 2 isoform X2 [K02206; EC 2.7.11.22]
  CCNE2 (101542272): G1/S-specific cyclin-E2 [K06626]
  CCNE1 (101550200): G1/S-specific cyclin-E1 [K06626]
  RB1 (101548470): retinoblastoma-associated protein [K06618]
  E2F1 (101555654): transcription factor E2F1 [K17454]
  E2F2 (101544935): transcription factor E2F2 [K09389]
  ATP6AP1 (101538345): V-type proton ATPase subunit S1 [K03662]
  PRKCA (101551961): protein kinase C alpha type [K02677; EC 2.7.11.13]
  PRKCB (101547658): protein kinase C beta type isoform X2 [K19662; EC 2.7.11.13]
  PRKCG (101539279): protein kinase C gamma type isoform X1 [K19663; EC 2.7.11.13]
  NFATC1 (101554287): nuclear factor of activated T-cells, cytoplasmic 1 [K04446]
  NFATC2 (101555053): nuclear factor of activated T-cells, cytoplasmic 2 [K17332]
  NFATC3 (101549236): nuclear factor of activated T-cells, cytoplasmic 3 isoform X1 [K17333]
  NFATC4 (101538630): nuclear factor of activated T-cells, cytoplasmic 4 isoform X1 [K17334]
  TNF (101558664): tumor necrosis factor [K03156]
  JAK1 (101556525): tyrosine-protein kinase JAK1 [K11217; EC 2.7.10.2]
  JAK2 (101550196): tyrosine-protein kinase JAK2 [K04447; EC 2.7.10.2]
  JAK3 (101553455): tyrosine-protein kinase JAK3 [K11218; EC 2.7.10.2]
  TYK2 (101550098): non-receptor tyrosine-protein kinase TYK2 [K11219; EC 2.7.10.2]
  STAT3 (101552896): signal transducer and activator of transcription 3 isoform X1 [K04692]
  STAT1 (101554357): signal transducer and activator of transcription 1-alpha/beta [K11220]
  STAT2 (101550386): signal transducer and activator of transcription 2 [K11221]
  STAT4 (101554621): signal transducer and activator of transcription 4 [K11222]
  101552631: signal transducer and activator of transcription 5A isoform X1 [K11223]
  STAT5B (101552185): signal transducer and activator of transcription 5B isoform X1 [K11224]
  STAT6 (101554096): signal transducer and activator of transcription 6 [K11225]
  VDAC3 (101539505): voltage-dependent anion-selective channel protein 3 isoform X1 [K15041]
  PTK2B (101544808): protein-tyrosine kinase 2-beta [K05871; EC 2.7.10.2]
  SRC (101559065): proto-oncogene tyrosine-protein kinase Src isoform X2 [K05704; EC 2.7.10.2]
  GRB2 (101544020): growth factor receptor-bound protein 2 isoform X1 [K04364]
  SOS1 (101550972): LOW QUALITY PROTEIN: son of sevenless homolog 1 [K03099]
  SOS2 (101555769): son of sevenless homolog 2 isoform X1 [K03099]
  HRAS (101546777): GTPase HRas [K02833]
  KRAS (101557531): GTPase KRas isoform X1 [K07827]
  NRAS (101559343): GTPase NRas [K07828]
  SMAD4 (101552483): mothers against decapentaplegic homolog 4 [K04501]
  ATF2 (101539734): cyclic AMP-dependent transcription factor ATF-2 isoform X1 [K04450]
  CREB1 (101552417): cyclic AMP-responsive element-binding protein 1 isoform X1 [K05870]
  CREB3L2 (101554214): cyclic AMP-responsive element-binding protein 3-like protein 2 [K09048]
  CREB3L3 (101538215): cyclic AMP-responsive element-binding protein 3-like protein 3 [K09048]
  CREB3 (101543170): LOW QUALITY PROTEIN: cyclic AMP-responsive element-binding protein 3 [K09048]
  CREB3L1 (101542980): cyclic AMP-responsive element-binding protein 3-like protein 1 [K09048]
  CREB3L4 (101553377): cyclic AMP-responsive element-binding protein 3-like protein 4 [K09048]
  ATF4 (101539159): cyclic AMP-dependent transcription factor ATF-4 [K04374]
  CREB5 (101554016): cyclic AMP-responsive element-binding protein 5 [K09047]
  ATF6B (101551180): cyclic AMP-dependent transcription factor ATF-6 beta [K09049]
  CXCL8 (101559441): interleukin-8 [K10030]
  PCNA (101540562): proliferating cell nuclear antigen [K04802]
  101555255: proliferating cell nuclear antigen-like [K04802]
  ARAF (101554406): serine/threonine-protein kinase A-Raf [K08845; EC 2.7.11.1]
  BRAF (101550676): serine/threonine-protein kinase B-raf [K04365; EC 2.7.11.1]
  RAF1 (101545329): RAF proto-oncogene serine/threonine-protein kinase isoform X1 [K04366; EC 2.7.11.1]
  MAP2K1 (101550720): dual specificity mitogen-activated protein kinase kinase 1 [K04368; EC 2.7.12.2]
  MAP2K2 (101555057): dual specificity mitogen-activated protein kinase kinase 2 [K04369; EC 2.7.12.2]
  MAPK3 (101559341): mitogen-activated protein kinase 3 isoform X1 [K04371; EC 2.7.11.24]
  101541587: mitogen-activated protein kinase 1-like [K04371; EC 2.7.11.24]
  MAPK1 (101545848): mitogen-activated protein kinase 1 isoform X1 [K04371; EC 2.7.11.24]
  FOS (101545059): proto-oncogene c-Fos isoform X1 [K04379]
  ELK1 (101555656): ETS domain-containing protein Elk-1 [K04375]
  TLR2 (101542483): toll-like receptor 2 [K10159]
  TIRAP (101552741): toll/interleukin-1 receptor domain-containing adapter protein [K05403]
  TLR4 (101548691): toll-like receptor 4 [K10160]
  IRAK4 (101547526): interleukin-1 receptor-associated kinase 4 [K04733; EC 2.7.11.1]
  IRAK1 (101539504): LOW QUALITY PROTEIN: interleukin-1 receptor-associated kinase 1 [K04730; EC 2.7.11.1]
  TRAF6 (101543216): TNF receptor-associated factor 6 [K03175; EC 2.3.2.27]
  TAB1 (101547502): TGF-beta-activated kinase 1 and MAP3K7-binding protein 1 [K04403]
  TAB2 (101539336): TGF-beta-activated kinase 1 and MAP3K7-binding protein 2 [K04404]
  MAP3K7 (101546102): mitogen-activated protein kinase kinase kinase 7 isoform X1 [K04427; EC 2.7.11.25]
  IL6 (101540363): interleukin-6 [K05405]
  MAP2K3 (101555912): dual specificity mitogen-activated protein kinase kinase 3 isoform X1 [K04432; EC 2.7.12.2]
  MAP2K6 (101542881): dual specificity mitogen-activated protein kinase kinase 6 [K04433; EC 2.7.12.2]
  MAPK14 (101536977): mitogen-activated protein kinase 14 isoform X1 [K04441; EC 2.7.11.24]
  MAPK13 (101537598): mitogen-activated protein kinase 13 [K04441; EC 2.7.11.24]
  MAPK11 (101554044): mitogen-activated protein kinase 11 [K04441; EC 2.7.11.24]
  MAPK12 (101545321): mitogen-activated protein kinase 12 [K04441; EC 2.7.11.24]
  MAP2K7 (101554595): dual specificity mitogen-activated protein kinase kinase 7 isoform X1 [K04431; EC 2.7.12.2]
  TICAM2 (101539539): TIR domain-containing adapter molecule 2 [K05409]
  TLR3 (101552190): toll-like receptor 3 [K05401]
  TICAM1 (101557102): TIR domain-containing adapter molecule 1 [K05842]
  RIGI (101557300): LOW QUALITY PROTEIN: probable ATP-dependent RNA helicase DDX58 [K12646; EC 5.6.2.6]
  IFIH1 (101559134): interferon-induced helicase C domain-containing protein 1 [K12647; EC 5.6.2.6]
  MAVS (101542406): mitochondrial antiviral-signaling protein [K12648]
  TRAF3 (101538970): TNF receptor-associated factor 3 isoform X1 [K03174]
  IKBKE (101552901): inhibitor of nuclear factor kappa-B kinase subunit epsilon [K07211; EC 2.7.11.10]
  TBK1 (101542553): serine/threonine-protein kinase TBK1 isoform X2 [K05410; EC 2.7.11.10]
  DDX3X (101539350): ATP-dependent RNA helicase DDX3X isoform X1 [K11594; EC 5.6.2.7]
  IRF3 (101542890): interferon regulatory factor 3 [K05411]
  IRF7 (101545292): interferon regulatory factor 7 [K09447]
  101549593: interferon alpha [K05414]
  IFNB1 (101548268): interferon beta [K05415]
  IFNAR1 (101558656): interferon alpha/beta receptor 1 [K05130]

Compounds on the reference map, across all species:
Calcium cation

Related pathways:
  MAPK signaling pathway; NF-kappa B signaling pathway; Cell cycle; p53 signaling pathway; PI3K-Akt signaling pathway; Apoptosis; Toll-like receptor signaling pathway; RIG-I-like receptor signaling pathway; JAK-STAT signaling pathway
